Photosystem I in Janthinobacterium Marseille

Genome GCF_000013625.1 (Betaproteobacteria); 1 of 17 orthologous groups present.

- Ycf37, Photosystem I assembly protein Ycf37, contains TPR repeats (COG5714): MMA_RS04485 (WP_012078730.1, 384 aa)
Not found in this genome: PsaA (COG5701), PsaB (COG5702), PsaC (COG5703), PsaD (COG5704), PsaE (COG5705), PsaF (COG5706), PsaI (COG5707), PsaJ (COG5708), PsaK (COG5709), PsaL (COG5710), PsaM (COG5711), Ycf4 (COG5712), Ycf3 (COG5713), Ycf33 (COG5715), LHCA5 (COG5743), PsaX (COG5745)
